A KEGG organism pathway
Organism: Dickeya lacustris (Prokaryotes > Bacteria > Enterobacteria > Dickeya)
Genes are placed on KEGG's reference pathway by orthology. The organism may not use every step.

## Reactions
* D-Ornithine <=> 5-Amino-2-oxopentanoic acid. D-Ornithine + 2-Oxo acid <=> 5-Amino-2-oxopentanoic acid + D-Amino acid (R02459, EC 2.6.1.21). Catalysed by D-alanine transaminase: O1Q98_05220.
* D-Arginine <=> 5-Guanidino-2-oxopentanoate. D-Arginine + 2-Oxo acid <=> 5-Guanidino-2-oxopentanoate + D-Amino acid (R02924, EC 2.6.1.21). Catalysed by D-alanine transaminase: O1Q98_05220.
* L-Alanine <=> D-Alanine (R00401, EC 5.1.1.1). Catalysed by alanine racemase: alr (O1Q98_15100).
* D-Alanine <=> Pyruvate. D-Alanine + 2-Oxoglutarate <=> Pyruvate + D-Glutamate (R01148, EC 2.6.1.21). Catalysed by D-alanine transaminase: O1Q98_05220.
* D-Alanine => D-Alanyl-D-alanine. ATP + 2 D-Alanine <=> ADP + Orthophosphate + D-Alanyl-D-alanine (R01150, EC 6.3.2.4). Catalysed by D-alanine-D-alanine ligase: ddlA (O1Q98_07995).
* D-Alanine <=> Pyruvate. D-Amino acid + Pyruvate <=> 2-Oxo acid + D-Alanine (R01344, EC 2.6.1.21). Catalysed by D-alanine transaminase: O1Q98_05220.
* D-Alanine => O-D-Alanyl-poly(ribitol phosphate). ATP + D-Alanine + Poly(ribitol phosphate) <=> AMP + Diphosphate + O-D-Alanyl-poly(ribitol phosphate) (R02718, EC 6.1.1.13). Catalysed by D-alanine--poly(phosphoribitol) ligase subunit 1: O1Q98_07015, O1Q98_12425, O1Q98_12430; D-alanine--poly(phosphoribitol) ligase subunit 2: O1Q98_07020.
* L-Aspartate <=> D-Aspartate (R00491, EC 5.1.1.13). Catalysed by aspartate racemase: O1Q98_18890.
* D-Glutamate => UDP-N-acetylmuramoyl-L-alanyl-D-glutamate. ATP + UDP-N-acetylmuramoyl-L-alanine + D-Glutamate <=> ADP + Orthophosphate + UDP-N-acetylmuramoyl-L-alanyl-D-glutamate (R02783, EC 6.3.2.9). Catalysed by UDP-N-acetylmuramoylalanine--D-glutamate ligase: murD (O1Q98_14635).
* D-Glutamate => N-Acetyl-D-glutamate. D-Glutamate + Acetyl-CoA <=> N-Acetyl-D-glutamate + CoA (R13096, EC 2.3.1.-). Catalysed by D-glutamate N-acetyltransferase: O1Q98_04625, O1Q98_10710.
* N-Acetyl-D-glutamate <=> N-Acetyl-L-glutamate (R13097, EC 5.1.1.25). Catalysed by L-Ala-D/L-Glu epimerase / N-acetyl-D-glutamate racemase: O1Q98_04630, ycjG (O1Q98_10715).
* L-Glutamate <=> D-Glutamate (R00260, EC 5.1.1.3). Catalysed by glutamate racemase: murI (O1Q98_12645).
* D-Phenylalanine => Phenylpyruvate. D-Phenylalanine + H2O + Quinone <=> Phenylpyruvate + Ammonia + Hydroquinone (R01374, EC 1.4.5.1). Catalysed by D-amino-acid dehydrogenase: O1Q98_03175.
* D-Phenylalanine <=> Phenylpyruvate. D-Phenylalanine + 2-Oxoglutarate <=> Phenylpyruvate + D-Glutamate (R01582, EC 2.6.1.21). Catalysed by D-alanine transaminase: O1Q98_05220.
* LL-2,6-Diaminoheptanedioate <=> meso-2,6-Diaminoheptanedioate (R02735, EC 5.1.1.7). Catalysed by diaminopimelate epimerase: dapF (O1Q98_02475), dapF (O1Q98_12960).
* meso-2,6-Diaminoheptanedioate => L-Lysine. meso-2,6-Diaminoheptanedioate <=> L-Lysine + CO2 (R00451, EC 4.1.1.20). Catalysed by diaminopimelate decarboxylase: O1Q98_12450, lysA (O1Q98_15170).
* D-Lysine => 6-Amino-2-oxohexanoate. D-Lysine + 2-Oxo acid <=> 6-Amino-2-oxohexanoate + D-Amino acid (R02851, EC 2.6.1.21). Catalysed by D-alanine transaminase: O1Q98_05220.

Name of this pathway: D-Amino acid metabolism - Dickeya lacustris
KEGG pathway dlc00470
Class: Metabolism > Metabolism of other amino acids
